Protein biosynthesis > ribosome biogenesis > small ribosomal subunit (SSU) > SSU processome > pre-40S ribosomal subunit nuclear export > export factor (Ltv1)
Setaria italica, MapMan bin assignment (PLAZA 5.0)

Identifier: 17.1.3.2.2.1
Parent bin: Protein biosynthesis > ribosome biogenesis > small ribosomal subunit (SSU) > SSU processome > pre-40S ribosomal subunit nuclear export

Genes assigned to this bin (2):
- Seita.9G390500
- Seita.2G403600
